(R,R)-butane-2,3-diol biosynthesis in Methanospirillum lacunae

Class: Polyol metabolism. Proteins placed by automatic annotation (unreviewed entries).

Sub-pathway: (R,R)-butane-2,3-diol from pyruvate
Step 2 of 3: acetolactate decarboxylase (EC 4.1.1.5). Genes: budA (DK846_15625, A0A2V2MVC5)
  (2S)-2-acetolactate + H(+) = (R)-acetoin + CO2 [RHEA:21580]
